Gut microbiome atlas model msp_1296c: Thiamine metabolism
Organism: unclassified Ruminococcaceae (metagenomic species pangenome msp_1296c)
10 reactions.
The model file names no subsystems; reactions are grouped by the subsystem or pathway that their identifiers have in BiGG, VMH, KEGG or MetaCyc, so a group may be only a fragment of its pathway.

reaction | equation | compartment | EC | gene rule | PMID
rxn02484: ATP:4-amino-5-hydroxymethyl-2-methylpyrimidine 5-phosphotransferase | ATP + Toxopyrimidine => ADP + 4-Amino-5-phosphomethyl-2-methylpyrimidine | cytosol | 2.7.1.49 | - | -
rxn03108: ATP:4-amino-2-methyl-5-phosphomethylpyrimidine phosphotransferase | ATP + 4-Amino-5-phosphomethyl-2-methylpyrimidine <=> ADP + 4-Amino-2-methyl-5-diphosphomethylpyrimidine | cytosol | 2.7.4.7 | - | -
rxn02305: 2-Methyl-4-amino-5-hydroxymethylpyrimidine-diphosphate:4-methyl-5- | H+ + 4-Methyl-5--2-phosphoethyl-thiazole + 4-Amino-2-methyl-5-diphosphomethylpyrimidine <=> PPi + Thiamine phosphate | cytosol | 2.5.1.3 | - | -
rxn01539: thiamin phosphatase, extracellular | H2O + Thiamine phosphate => Phosphate + H+ + Thiamin | cytosol | 3.1.3.-, 3.1.3.2 | - | -
rxn00440: ATP:thiamin pyrophosphotransferase | ATP + Thiamin => AMP + TPP | cytosol | 2.7.6.2 | - | -
rxn00436: Thiamin diphosphate phosphohydrolase | H2O + TPP => Phosphate + H+ + Thiamine phosphate | cytosol | 3.6.1.15 | - | -
rxn00437: ATP:thiamin pyrophosphotransferase | ATP + TPP <=> ADP + Thiamin triphosphate | cytosol | 2.7.4.15, 2.7.6.2 | - | -
rxn03075: ATP:4-methyl-5-(2-hydroxyethyl)-thiazole 2-phosphotransferase | ATP + 4-Methyl-5--2-hydroxyethyl-thiazole => ADP + 4-Methyl-5--2-phosphoethyl-thiazole | cytosol | 2.7.1.50 | - | -
rxn03909: 1-Deoxy-D-xylulose-5-phosphate pyruvate-lyase (carboxylating) | Pyruvate + H+ + Glyceraldehyde3-phosphate => CO2 + 1-deoxy-D-xylulose5-phosphate | cytosol | 2.2.1.7 | - | -
rxn07292: L-cysteine:[ThiI] sulfurtransferase | L-Cysteine + C15811 <=> L-Alanine + C15812 | cytosol | 2.8.1.7 | - | -